Menaquinone biosynthesis in Sphingopyxis flava

Class: Quinol/quinone metabolism. Proteins placed by automatic annotation (unreviewed entries).

Sub-pathway: menaquinol from 1,4-dihydroxy-2-naphthoate
Step 2 of 2: demethylmenaquinone methyltransferase (EC 2.1.1.163); 2-methoxy-6-polyprenyl-1,4-benzoquinol methylase (EC 2.1.1.201). Genes: ubiE (SAMN06295937_10128, A0A1T5CXF2)
  a 2-demethylmenaquinol + S-adenosyl-L-methionine = a menaquinol + S-adenosyl-L-homocysteine + H(+) [RHEA:42640]
  a 2-methoxy-6-(all-trans-polyprenyl)benzene-1,4-diol + S-adenosyl-L-methionine = a 5-methoxy-2-methyl-3-(all-trans-polyprenyl)benzene-1,4-diol + S-adenosyl-L-homocysteine + H(+) [RHEA:28286]
